(S)-3-hydroxy-3-methylglutaryl-CoA degradation in Massilia timonae CCUG 45783

Class: Metabolic intermediate metabolism. Proteins placed by automatic annotation (unreviewed entries).

Sub-pathway: acetoacetate from (S)-3-hydroxy-3-methylglutaryl-CoA
Step 1 of 1: hydroxymethylglutaryl-CoA lyase (EC 4.1.3.4). Genes: HMPREF9710_00891 (K9DYJ1)
  (3S)-3-hydroxy-3-methylglutaryl-CoA = acetoacetate + acetyl-CoA [RHEA:24404]
